FMN biosynthesis in Pseudidiomarina aquimaris

Class: Cofactor biosynthesis. Proteins placed by automatic annotation (unreviewed entries).

Sub-pathway: FMN from riboflavin (ATP route)
Step 1 of 1: riboflavin kinase (EC 2.7.1.26); FAD synthase (EC 2.7.7.2). Genes: CWE21_07140 (A0A432XFX0)
  riboflavin + ATP = FMN + ADP + H(+) [RHEA:14357]
  FMN + ATP + H(+) = FAD + diphosphate [RHEA:17237]
